Pathway: Cyanoamino acid metabolism - Leishmania sp. Namibia
KEGG pathway lein00460
Organism: Leishmania sp. Namibia (Eukaryotes > Protists > Euglenozoa > Kinetoplasts)
The steps and any description are KEGG's general ones. This genome's genes are matched to them by orthology.
Class: Metabolism > Metabolism of other amino acids

Reactions:
L-Aspartate => L-Asparagine. ATP + L-Aspartate + Ammonia <=> AMP + Diphosphate + L-Asparagine (R00483, EC 6.3.1.1). Catalysed by aspartate--ammonia ligase: JIQ42_04999 (94188646).
L-Asparagine => L-Aspartate. L-Asparagine + H2O <=> L-Aspartate + Ammonia (R00485, EC 3.5.1.1). Catalysed by L-asparaginase: JIQ42_00483 (94184248), JIQ42_06397 (94190011).
Glycine <=> L-Serine. 5,10-Methylenetetrahydrofolate + Glycine + H2O <=> Tetrahydrofolate + L-Serine (R00945, EC 2.1.2.1). Catalysed by glycine hydroxymethyltransferase: JIQ42_03216 (94186903), JIQ42_04376 (94188035).
